Siroheme biosynthesis in Seleniivibrio woodruffii

Class: Porphyrin-containing compound metabolism. Proteins placed by automatic annotation (unreviewed entries).

Sub-pathway: sirohydrochlorin from precorrin-2
Step 1 of 1: precorrin-2 dehydrogenase (EC 1.3.1.76). Genes: C8D98_1931 (A0A4R1KCY4)
  precorrin-2 + NAD(+) = sirohydrochlorin + NADH + 2 H(+) [RHEA:15613]
